Regulon: OPUNC01G36800 targets
Species: Oryza punctata
Database: PlantRegMap
Method: promoter scan with the factor's binding motif, no further support

Genes with the motif in their promoter (1240):
CYP-1, EPlOPUG00000000167, EPlOPUG00000000291, EPlOPUG00000000315, EPlOPUG00000000358, EPlOPUG00000000457, EPlOPUG00000000480, EPlOPUG00000000535, EPlOPUG00000000572, EPlOPUG00000000575, EPlOPUG00000000668, EPlOPUG00000000749, EPlOPUG00000000926, EPlOPUG00000000958, EPlOPUG00000000959, EPlOPUG00000000998, EPlOPUG00000000999, EPlOPUG00000001000, EPlOPUG00000001041, EPlOPUG00000001172, EPlOPUG00000001232, EPlOPUG00000001272, EPlOPUG00000001477, EPlOPUG00000001539, EPlOPUG00000001558,
EPlOPUG00000001628, EPlOPUG00000001720, EPlOPUG00000001791, EPlOPUG00000001793, EPlOPUG00000001810, EPlOPUG00000001918, EPlOPUG00000001999, EPlOPUG00000002037, EPlOPUG00000002107, EPlOPUG00000002208, EPlOPUG00000002355, EPlOPUG00000002451, EPlOPUG00000002469, EPlOPUG00000002470, EPlOPUG00000002638, EPlOPUG00000002650, EPlOPUG00000002697, EPlOPUG00000002896, EPlOPUG00000002897, EPlOPUG00000003005, EPlOPUG00000003339, EPlOPUG00000003605, EPlOPUG00000003637, EPlOPUG00000003842, EPlOPUG00000003866,
EPlOPUG00000003899, EPlOPUG00000003970, EPlOPUG00000003979, EPlOPUG00000004119, EPlOPUG00000004267, EPlOPUG00000004361, EPlOPUG00000004367, EPlOPUG00000004487, EPlOPUG00000004584, EPlOPUG00000004821, EPlOPUG00000004905, EPlOPUG00000004907, EPlOPUG00000005148, GATA, LSM1, MENG, MLO, OPUNC01G00340, OPUNC01G00710, OPUNC01G00720, OPUNC01G01190, OPUNC01G01210, OPUNC01G01320, OPUNC01G01980, OPUNC01G02460,
OPUNC01G02480, OPUNC01G03090, OPUNC01G03120, OPUNC01G04660, OPUNC01G05190, OPUNC01G05210, OPUNC01G05570, OPUNC01G05580, OPUNC01G05860, OPUNC01G05900, OPUNC01G06150, OPUNC01G06320, OPUNC01G06390, OPUNC01G07160, OPUNC01G07180, OPUNC01G07220, OPUNC01G07630, OPUNC01G07750, OPUNC01G07860, OPUNC01G08110, OPUNC01G08560, OPUNC01G09020, OPUNC01G09130, OPUNC01G09210, OPUNC01G09470,
OPUNC01G09810, OPUNC01G10020, OPUNC01G10080, OPUNC01G10190, OPUNC01G10210, OPUNC01G10400, OPUNC01G10510, OPUNC01G10760, OPUNC01G11050, OPUNC01G11130, OPUNC01G11450, OPUNC01G11460, OPUNC01G12360, OPUNC01G12470, OPUNC01G12500, OPUNC01G13150, OPUNC01G13690, OPUNC01G14080, OPUNC01G14490, OPUNC01G15130, OPUNC01G15780, OPUNC01G17520, OPUNC01G17710, OPUNC01G17720, OPUNC01G17900,
OPUNC01G17930, OPUNC01G18010, OPUNC01G18110, OPUNC01G18500, OPUNC01G18980, OPUNC01G19030, OPUNC01G19510, OPUNC01G19620, OPUNC01G19690, OPUNC01G19890, OPUNC01G19970, OPUNC01G20190, OPUNC01G20290, OPUNC01G20500, OPUNC01G20600, OPUNC01G20650, OPUNC01G21880, OPUNC01G21890, OPUNC01G21930, OPUNC01G22310, OPUNC01G24310, OPUNC01G24720, OPUNC01G25100, OPUNC01G25320, OPUNC01G25620,
OPUNC01G26580, OPUNC01G26610, OPUNC01G26620, OPUNC01G26630, OPUNC01G26770, OPUNC01G27710, OPUNC01G27920, OPUNC01G28590, OPUNC01G29320, OPUNC01G29860, OPUNC01G30330, OPUNC01G30370, OPUNC01G30400, OPUNC01G30430, OPUNC01G30560, OPUNC01G30660, OPUNC01G30700, OPUNC01G30850, OPUNC01G31030, OPUNC01G31930, OPUNC01G32370, OPUNC01G33230, OPUNC01G33530, OPUNC01G33540, OPUNC01G34170,
OPUNC01G34250, OPUNC01G34910, OPUNC01G35070, OPUNC01G35230, OPUNC01G35620, OPUNC01G35770, OPUNC01G35950, OPUNC01G36020, OPUNC01G36360, OPUNC01G36430, OPUNC01G37430, OPUNC01G37520, OPUNC01G37880, OPUNC01G37890, OPUNC01G37980, OPUNC01G38140, OPUNC01G38620, OPUNC01G38650, OPUNC01G38890, OPUNC01G38990, OPUNC01G39090, OPUNC01G39510, OPUNC01G40020, OPUNC01G40170, OPUNC01G40180,
OPUNC01G40220, OPUNC01G40230, OPUNC01G40640, OPUNC01G40830, OPUNC01G40870, OPUNC01G41450, OPUNC01G41570, OPUNC01G41980, OPUNC01G42170, OPUNC01G42230, OPUNC01G42310, OPUNC01G42430, OPUNC01G42920, OPUNC01G42930, OPUNC01G43250, OPUNC01G43720, OPUNC01G44690, OPUNC01G44810, OPUNC02G00020, OPUNC02G00590, OPUNC02G00790, OPUNC02G00990, OPUNC02G01090, OPUNC02G01130, OPUNC02G01250,
OPUNC02G02420, OPUNC02G02820, OPUNC02G02840, OPUNC02G02910, OPUNC02G02960, OPUNC02G03030, OPUNC02G03080, OPUNC02G03380, OPUNC02G03390, OPUNC02G04270, OPUNC02G04330, OPUNC02G04360, OPUNC02G04990, OPUNC02G05140, OPUNC02G05570, OPUNC02G05730, OPUNC02G05740, OPUNC02G06580, OPUNC02G06610, OPUNC02G07030, OPUNC02G07130, OPUNC02G07280, OPUNC02G07970, OPUNC02G08060, OPUNC02G08240,
OPUNC02G08910, OPUNC02G08940, OPUNC02G09250, OPUNC02G09710, OPUNC02G09810, OPUNC02G09860, OPUNC02G10270, OPUNC02G10350, OPUNC02G11150, OPUNC02G11340, OPUNC02G11860, OPUNC02G12040, OPUNC02G12190, OPUNC02G12290, OPUNC02G12330, OPUNC02G12490, OPUNC02G12500, OPUNC02G12690, OPUNC02G12710, OPUNC02G12830, OPUNC02G12860, OPUNC02G12930, OPUNC02G13000, OPUNC02G13210, OPUNC02G14090,
OPUNC02G14120, OPUNC02G14600, OPUNC02G14620, OPUNC02G14720, OPUNC02G16320, OPUNC02G16990, OPUNC02G17530, OPUNC02G17580, OPUNC02G17850, OPUNC02G18100, OPUNC02G18230, OPUNC02G18420, OPUNC02G18450, OPUNC02G18780, OPUNC02G18900, OPUNC02G18980, OPUNC02G19030, OPUNC02G19410, OPUNC02G19560, OPUNC02G19580, OPUNC02G19700, OPUNC02G19730, OPUNC02G20790, OPUNC02G21010, OPUNC02G21350,
OPUNC02G22140, OPUNC02G22940, OPUNC02G23750, OPUNC02G24060, OPUNC02G24360, OPUNC02G24530, OPUNC02G24550, OPUNC02G24570, OPUNC02G24940, OPUNC02G25090, OPUNC02G25890, OPUNC02G25900, OPUNC02G26120, OPUNC02G26230, OPUNC02G26630, OPUNC02G26650, OPUNC02G26820, OPUNC02G27370, OPUNC02G27410, OPUNC02G27930, OPUNC02G27940, OPUNC02G28170, OPUNC02G28960, OPUNC02G29130, OPUNC02G30210,
OPUNC02G30560, OPUNC02G31410, OPUNC02G31580, OPUNC02G32590, OPUNC02G33310, OPUNC02G33400, OPUNC02G34130, OPUNC02G34190, OPUNC02G34330, OPUNC02G34340, OPUNC02G35100, OPUNC02G35110, OPUNC02G35300, OPUNC02G35400, OPUNC02G35610, OPUNC03G00150, OPUNC03G00600, OPUNC03G01250, OPUNC03G01320, OPUNC03G01400, OPUNC03G01440, OPUNC03G01970, OPUNC03G02200, OPUNC03G02260, OPUNC03G02660,
OPUNC03G03000, OPUNC03G03360, OPUNC03G03370, OPUNC03G03720, OPUNC03G03870, OPUNC03G03990, OPUNC03G04750, OPUNC03G05580, OPUNC03G05970, OPUNC03G05990, OPUNC03G07040, OPUNC03G07320, OPUNC03G07600, OPUNC03G07610, OPUNC03G08030, OPUNC03G08130, OPUNC03G08190, OPUNC03G08240, OPUNC03G08660, OPUNC03G08980, OPUNC03G09020, OPUNC03G09510, OPUNC03G09600, OPUNC03G09880, OPUNC03G10010,
OPUNC03G10700, OPUNC03G11360, OPUNC03G11740, OPUNC03G11750, OPUNC03G11810, OPUNC03G11820, OPUNC03G12180, OPUNC03G12230, OPUNC03G12270, OPUNC03G12400, OPUNC03G12410, OPUNC03G12700, OPUNC03G12740, OPUNC03G13100, OPUNC03G13240, OPUNC03G13570, OPUNC03G13820, OPUNC03G13870, OPUNC03G14190, OPUNC03G14200, OPUNC03G14530, OPUNC03G14700, OPUNC03G15270, OPUNC03G15300, OPUNC03G15640,
OPUNC03G15810, OPUNC03G16390, OPUNC03G16750, OPUNC03G17240, OPUNC03G17650, OPUNC03G17690, OPUNC03G17830, OPUNC03G18400, OPUNC03G18410, OPUNC03G18450, OPUNC03G18470, OPUNC03G18540, OPUNC03G19150, OPUNC03G19280, OPUNC03G19600, OPUNC03G19850, OPUNC03G20320, OPUNC03G21010, OPUNC03G21080, OPUNC03G21520, OPUNC03G21580, OPUNC03G21950, OPUNC03G21960, OPUNC03G22420, OPUNC03G22430,
OPUNC03G22600, OPUNC03G22960, OPUNC03G23060, OPUNC03G23650, OPUNC03G24240, OPUNC03G24460, OPUNC03G24900, OPUNC03G25090, OPUNC03G25520, OPUNC03G25530, OPUNC03G25770, OPUNC03G26130, OPUNC03G26140, OPUNC03G26470, OPUNC03G26650, OPUNC03G26700, OPUNC03G26750, OPUNC03G27210, OPUNC03G27250, OPUNC03G27930, OPUNC03G28450, OPUNC03G29110, OPUNC03G29460, OPUNC03G29680, OPUNC03G30200,
OPUNC03G31020, OPUNC03G31030, OPUNC03G31070, OPUNC03G31160, OPUNC03G31290, OPUNC03G31580, OPUNC03G31640, OPUNC03G31850, OPUNC03G32440, OPUNC03G32600, OPUNC03G32610, OPUNC03G32730, OPUNC03G33270, OPUNC03G33320, OPUNC03G33490, OPUNC03G34410, OPUNC03G34690, OPUNC03G34700, OPUNC03G34890, OPUNC03G35040, OPUNC03G35430, OPUNC03G35490, OPUNC03G35980, OPUNC03G36220, OPUNC03G36540,
OPUNC03G37040, OPUNC03G37360, OPUNC03G37380, OPUNC03G37390, OPUNC03G37580, OPUNC03G37650, OPUNC03G37660, OPUNC03G38310, OPUNC03G38850, OPUNC04G00010, OPUNC04G00020, OPUNC04G00380, OPUNC04G02370, OPUNC04G02720, OPUNC04G02880, OPUNC04G03800, OPUNC04G03980, OPUNC04G04090, OPUNC04G04220, OPUNC04G04730, OPUNC04G06370, OPUNC04G06850, OPUNC04G06930, OPUNC04G06940, OPUNC04G07470,
OPUNC04G07650, OPUNC04G07970, OPUNC04G07980, OPUNC04G08260, OPUNC04G08500, OPUNC04G08680, OPUNC04G08780, OPUNC04G09220, OPUNC04G09330, OPUNC04G09700, OPUNC04G09970, OPUNC04G10220, OPUNC04G11020, OPUNC04G11060, OPUNC04G11190, OPUNC04G11210, OPUNC04G11220, OPUNC04G11230, OPUNC04G11930, OPUNC04G12440, OPUNC04G12700, OPUNC04G12710, OPUNC04G12810, OPUNC04G12950, OPUNC04G13050,
OPUNC04G13720, OPUNC04G14020, OPUNC04G14530, OPUNC04G15050, OPUNC04G15450, OPUNC04G15900, OPUNC04G16020, OPUNC04G16260, OPUNC04G16330, OPUNC04G16410, OPUNC04G16640, OPUNC04G16750, OPUNC04G16870, OPUNC04G17370, OPUNC04G17470, OPUNC04G17540, OPUNC04G17950, OPUNC04G18050, OPUNC04G18170, OPUNC04G18410, OPUNC04G18530, OPUNC04G18890, OPUNC04G19350, OPUNC04G20540, OPUNC04G20780,
OPUNC04G21240, OPUNC04G21490, OPUNC04G21500, OPUNC04G21930, OPUNC04G22690, OPUNC04G22820, OPUNC04G23090, OPUNC04G23460, OPUNC04G23470, OPUNC04G23540, OPUNC04G23650, OPUNC04G25010, OPUNC04G25190, OPUNC04G25200, OPUNC04G25450, OPUNC04G25590, OPUNC04G25840, OPUNC04G26190, OPUNC04G26220, OPUNC04G26570, OPUNC04G26580, OPUNC04G26640, OPUNC04G26820, OPUNC04G26860, OPUNC04G26930,
OPUNC04G27300, OPUNC04G27360, OPUNC04G27820, OPUNC04G28190, OPUNC04G28500, OPUNC05G00650, OPUNC05G00730, OPUNC05G01370, OPUNC05G01410, OPUNC05G01520, OPUNC05G01530, OPUNC05G01570, OPUNC05G02000, OPUNC05G02250, OPUNC05G02370, OPUNC05G02410, OPUNC05G02470, OPUNC05G02970, OPUNC05G03110, OPUNC05G03120, OPUNC05G03290, OPUNC05G03850, OPUNC05G03930, OPUNC05G04070, OPUNC05G04170,
OPUNC05G04720, OPUNC05G05360, OPUNC05G05370, OPUNC05G05780, OPUNC05G05930, OPUNC05G05970, OPUNC05G06240, OPUNC05G06340, OPUNC05G06410, OPUNC05G07190, OPUNC05G07960, OPUNC05G08730, OPUNC05G09080, OPUNC05G09100, OPUNC05G09180, OPUNC05G09880, OPUNC05G10480, OPUNC05G10680, OPUNC05G10690, OPUNC05G10830, OPUNC05G10950, OPUNC05G11290, OPUNC05G11930, OPUNC05G11960, OPUNC05G12140,
OPUNC05G12350, OPUNC05G12540, OPUNC05G13670, OPUNC05G13830, OPUNC05G13900, OPUNC05G14090, OPUNC05G14680, OPUNC05G15160, OPUNC05G15220, OPUNC05G15340, OPUNC05G15710, OPUNC05G16250, OPUNC05G16390, OPUNC05G16660, OPUNC05G17040, OPUNC05G17320, OPUNC05G17370, OPUNC05G17710, OPUNC05G17900, OPUNC05G17920, OPUNC05G18070, OPUNC05G18160, OPUNC05G18220, OPUNC05G18760, OPUNC05G18790,
OPUNC05G18850, OPUNC05G19050, OPUNC05G19060, OPUNC05G19250, OPUNC05G19460, OPUNC05G19800, OPUNC05G19990, OPUNC05G20370, OPUNC05G20390, OPUNC05G20600, OPUNC05G20970, OPUNC05G20980, OPUNC05G21240, OPUNC05G21530, OPUNC05G21570, OPUNC05G21580, OPUNC05G21590, OPUNC05G21620, OPUNC05G21820, OPUNC05G21890, OPUNC05G21950, OPUNC05G22130, OPUNC05G22260, OPUNC05G22720, OPUNC05G22810,
OPUNC05G22980, OPUNC05G23570, OPUNC05G23590, OPUNC05G23620, OPUNC05G23660, OPUNC05G23670, OPUNC05G23690, OPUNC05G23820, OPUNC05G23830, OPUNC05G23910, OPUNC05G23960, OPUNC05G24050, OPUNC05G24210, OPUNC05G24270, OPUNC05G24990, OPUNC05G25120, OPUNC05G25570, OPUNC05G25840, OPUNC06G00100, OPUNC06G00290, OPUNC06G00960, OPUNC06G00970, OPUNC06G01740, OPUNC06G02030, OPUNC06G02130,
OPUNC06G02200, OPUNC06G03110, OPUNC06G03120, OPUNC06G03450, OPUNC06G04010, OPUNC06G04570, OPUNC06G04590, OPUNC06G05020, OPUNC06G05110, OPUNC06G05400, OPUNC06G06100, OPUNC06G06320, OPUNC06G07150, OPUNC06G07740, OPUNC06G07750, OPUNC06G07780, OPUNC06G08000, OPUNC06G08390, OPUNC06G08860, OPUNC06G09450, OPUNC06G09520, OPUNC06G09700, OPUNC06G09850, OPUNC06G10410, OPUNC06G10680,
OPUNC06G10710, OPUNC06G10750, OPUNC06G10790, OPUNC06G11150, OPUNC06G11170, OPUNC06G11330, OPUNC06G11610, OPUNC06G11740, OPUNC06G12310, OPUNC06G12460, OPUNC06G12600, OPUNC06G13380, OPUNC06G13450, OPUNC06G13550, OPUNC06G13660, OPUNC06G14190, OPUNC06G16230, OPUNC06G16330, OPUNC06G16570, OPUNC06G16690, OPUNC06G16810, OPUNC06G16940, OPUNC06G18100, OPUNC06G18240, OPUNC06G18380,
OPUNC06G18620, OPUNC06G19530, OPUNC06G19770, OPUNC06G19780, OPUNC06G20430, OPUNC06G20630, OPUNC06G20640, OPUNC06G20820, OPUNC06G21000, OPUNC06G21040, OPUNC06G21110, OPUNC06G21120, OPUNC06G21760, OPUNC06G21870, OPUNC06G21950, OPUNC06G22450, OPUNC06G22870, OPUNC06G23020, OPUNC06G23110, OPUNC06G23520, OPUNC06G23790, OPUNC06G24510, OPUNC06G24530, OPUNC06G24820, OPUNC06G24900,
OPUNC06G25090, OPUNC06G25480, OPUNC06G25640, OPUNC06G25680, OPUNC07G00300, OPUNC07G00850, OPUNC07G00990, OPUNC07G01070, OPUNC07G01130, OPUNC07G01250, OPUNC07G01690, OPUNC07G01830, OPUNC07G02150, OPUNC07G02220, OPUNC07G02550, OPUNC07G02780, OPUNC07G03110, OPUNC07G03220, OPUNC07G03400, OPUNC07G03540, OPUNC07G04130, OPUNC07G04250, OPUNC07G04320, OPUNC07G04350, OPUNC07G04620,
OPUNC07G04650, OPUNC07G04750, OPUNC07G04970, OPUNC07G04990, OPUNC07G05120, OPUNC07G05340, OPUNC07G06040, OPUNC07G06240, OPUNC07G06530, OPUNC07G06650, OPUNC07G07480, OPUNC07G08160, OPUNC07G08300, OPUNC07G08820, OPUNC07G09800, OPUNC07G10010, OPUNC07G10410, OPUNC07G10420, OPUNC07G10750, OPUNC07G11870, OPUNC07G11880, OPUNC07G11960, OPUNC07G13240, OPUNC07G13540, OPUNC07G13630,
OPUNC07G14040, OPUNC07G14080, OPUNC07G14530, OPUNC07G14550, OPUNC07G14800, OPUNC07G14820, OPUNC07G14830, OPUNC07G14980, OPUNC07G15200, OPUNC07G15960, OPUNC07G16080, OPUNC07G16550, OPUNC07G16590, OPUNC07G16680, OPUNC07G16910, OPUNC07G17120, OPUNC07G17460, OPUNC07G17600, OPUNC07G17620, OPUNC07G17650, OPUNC07G18640, OPUNC07G19060, OPUNC07G19610, OPUNC07G19850, OPUNC07G20100,
OPUNC07G20110, OPUNC07G20140, OPUNC07G20160, OPUNC07G20250, OPUNC07G20410, OPUNC07G20510, OPUNC07G20720, OPUNC07G20730, OPUNC07G21010, OPUNC07G21200, OPUNC07G21270, OPUNC07G21340, OPUNC07G21350, OPUNC07G21370, OPUNC07G21490, OPUNC07G21880, OPUNC07G21940, OPUNC07G22100, OPUNC07G22690, OPUNC07G23550, OPUNC07G23660, OPUNC07G23890, OPUNC07G24780, OPUNC07G24820, OPUNC07G25470,
OPUNC07G25740, OPUNC08G00400, OPUNC08G00470, OPUNC08G00580, OPUNC08G00940, OPUNC08G01090, OPUNC08G01180, OPUNC08G01340, OPUNC08G01350, OPUNC08G01580, OPUNC08G01730, OPUNC08G01930, OPUNC08G03090, OPUNC08G03420, OPUNC08G03580, OPUNC08G04110, OPUNC08G04140, OPUNC08G04150, OPUNC08G04250, OPUNC08G04500, OPUNC08G05140, OPUNC08G05280, OPUNC08G05510, OPUNC08G06270, OPUNC08G07240,
OPUNC08G07670, OPUNC08G07820, OPUNC08G07850, OPUNC08G08280, OPUNC08G08290, OPUNC08G08460, OPUNC08G08560, OPUNC08G08570, OPUNC08G09960, OPUNC08G10340, OPUNC08G10660, OPUNC08G11200, OPUNC08G11950, OPUNC08G12110, OPUNC08G12470, OPUNC08G12760, OPUNC08G12780, OPUNC08G12830, OPUNC08G12900, OPUNC08G13150, OPUNC08G13180, OPUNC08G13470, OPUNC08G13720, OPUNC08G14040, OPUNC08G15460,
OPUNC08G15580, OPUNC08G15610, OPUNC08G15760, OPUNC08G15900, OPUNC08G16180, OPUNC08G16420, OPUNC08G16440, OPUNC08G16570, OPUNC08G16590, OPUNC08G16900, OPUNC08G16980, OPUNC08G17310, OPUNC08G17700, OPUNC08G17770, OPUNC08G18160, OPUNC08G18370, OPUNC08G18410, OPUNC08G18450, OPUNC08G18680, OPUNC08G18760, OPUNC08G18800, OPUNC08G18940, OPUNC08G19190, OPUNC08G19310, OPUNC08G19510,
OPUNC08G19520, OPUNC08G19690, OPUNC08G19700, OPUNC08G19980, OPUNC08G20020, OPUNC08G20890, OPUNC08G21280, OPUNC08G21480, OPUNC08G21840, OPUNC08G21890, OPUNC09G00520, OPUNC09G00900, OPUNC09G01100, OPUNC09G01230, OPUNC09G02970, OPUNC09G03130, OPUNC09G03730, OPUNC09G03830, OPUNC09G03880, OPUNC09G04570, OPUNC09G04940, OPUNC09G05310, OPUNC09G06490, OPUNC09G07150, OPUNC09G07750,
OPUNC09G07820, OPUNC09G07920, OPUNC09G07930, OPUNC09G07950, OPUNC09G08170, OPUNC09G08250, OPUNC09G08350, OPUNC09G08600, OPUNC09G08630, OPUNC09G08930, OPUNC09G09470, OPUNC09G09830, OPUNC09G09930, OPUNC09G10030, OPUNC09G10430, OPUNC09G10550, OPUNC09G10950, OPUNC09G11150, OPUNC09G11360, OPUNC09G11590, OPUNC09G11660, OPUNC09G12520, OPUNC09G12660, OPUNC09G12830, OPUNC09G12920,
OPUNC09G13070, OPUNC09G13110, OPUNC09G13700, OPUNC09G13870, OPUNC09G14030, OPUNC09G14500, OPUNC09G14700, OPUNC09G14760, OPUNC09G15000, OPUNC09G15270, OPUNC09G15530, OPUNC09G15920, OPUNC09G16060, OPUNC09G16140, OPUNC09G16220, OPUNC09G16360, OPUNC09G16470, OPUNC09G16560, OPUNC09G17310, OPUNC09G17370, OPUNC09G17510, OPUNC09G17580, OPUNC09G17740, OPUNC09G17750, OPUNC09G17810,
OPUNC09G18060, OPUNC09G18330, OPUNC09G18760, OPUNC09G18770, OPUNC09G18790, OPUNC10G00010, OPUNC10G00050, OPUNC10G00800, OPUNC10G00920, OPUNC10G01640, OPUNC10G01660, OPUNC10G01790, OPUNC10G01890, OPUNC10G02290, OPUNC10G02440, OPUNC10G02640, OPUNC10G04550, OPUNC10G05180, OPUNC10G05470, OPUNC10G06750, OPUNC10G06760, OPUNC10G06860, OPUNC10G06870, OPUNC10G07070, OPUNC10G07280,
OPUNC10G07800, OPUNC10G08010, OPUNC10G08040, OPUNC10G08600, OPUNC10G08750, OPUNC10G08960, OPUNC10G08970, OPUNC10G09320, OPUNC10G09490, OPUNC10G09550, OPUNC10G10840, OPUNC10G12220, OPUNC10G12230, OPUNC10G12310, OPUNC10G12320, OPUNC10G12330, OPUNC10G12470, OPUNC10G12700, OPUNC10G12720, OPUNC10G12730, OPUNC10G12780, OPUNC10G12990, OPUNC10G13100, OPUNC10G13440, OPUNC10G13700,
OPUNC10G14620, OPUNC10G15030, OPUNC10G15320, OPUNC10G15380, OPUNC10G15640, OPUNC10G15740, OPUNC10G16040, OPUNC10G16970, OPUNC10G17050, OPUNC10G17230, OPUNC10G17480, OPUNC10G17780, OPUNC11G01200, OPUNC11G01350, OPUNC11G01560, OPUNC11G01600, OPUNC11G01970, OPUNC11G02060, OPUNC11G02280, OPUNC11G02390, OPUNC11G02600, OPUNC11G02960, OPUNC11G03240, OPUNC11G03350, OPUNC11G03410,
OPUNC11G03480, OPUNC11G03940, OPUNC11G04010, OPUNC11G04060, OPUNC11G04770, OPUNC11G04790, OPUNC11G05010, OPUNC11G05580, OPUNC11G05820, OPUNC11G05870, OPUNC11G05890, OPUNC11G06180, OPUNC11G06920, OPUNC11G07030, OPUNC11G07520, OPUNC11G07560, OPUNC11G07570, OPUNC11G08250, OPUNC11G08900, OPUNC11G08950, OPUNC11G08980, OPUNC11G09060, OPUNC11G09210, OPUNC11G09220, OPUNC11G09380,
OPUNC11G09400, OPUNC11G09750, OPUNC11G09800, OPUNC11G10780, OPUNC11G11550, OPUNC11G11560, OPUNC11G11680, OPUNC11G12150, OPUNC11G12580, OPUNC11G12700, OPUNC11G13070, OPUNC11G13080, OPUNC11G13110, OPUNC11G13280, OPUNC11G13540, OPUNC11G13590, OPUNC11G14390, OPUNC11G14410, OPUNC11G14480, OPUNC11G14720, OPUNC11G14940, OPUNC11G15250, OPUNC11G15300, OPUNC11G15940, OPUNC11G15980,
OPUNC11G15990, OPUNC11G18020, OPUNC11G18260, OPUNC11G18760, OPUNC11G18770, OPUNC11G19290, OPUNC11G19370, OPUNC11G19420, OPUNC12G00410, OPUNC12G01130, OPUNC12G01220, OPUNC12G01230, OPUNC12G01240, OPUNC12G02250, OPUNC12G02500, OPUNC12G02750, OPUNC12G02880, OPUNC12G02940, OPUNC12G03000, OPUNC12G03250, OPUNC12G03330, OPUNC12G03610, OPUNC12G03620, OPUNC12G03660, OPUNC12G03740,
OPUNC12G03750, OPUNC12G04100, OPUNC12G04530, OPUNC12G04720, OPUNC12G04830, OPUNC12G04870, OPUNC12G04900, OPUNC12G04950, OPUNC12G05000, OPUNC12G05710, OPUNC12G05980, OPUNC12G06390, OPUNC12G06420, OPUNC12G06710, OPUNC12G07730, OPUNC12G07800, OPUNC12G07900, OPUNC12G07980, OPUNC12G09360, OPUNC12G09480, OPUNC12G09860, OPUNC12G10070, OPUNC12G11110, OPUNC12G11470, OPUNC12G11510,
OPUNC12G11550, OPUNC12G11760, OPUNC12G11970, OPUNC12G12170, OPUNC12G12690, OPUNC12G13290, OPUNC12G13440, OPUNC12G13610, OPUNC12G13750, OPUNC12G13870, OPUNC12G13930, OPUNC12G14100, OPUNC12G14220, OPUNC12G14480, OPUNC12G14700, OPUNC12G15020, OPUNC12G15100, OPUNC12G15130, OPUNC12G15140, OPUNC12G15340, OPUNC12G15380, OPUNC12G15400, OPUNC12G15540, OPUNC12G15740, OPUNC12G15940,
OPUNC12G16000, OPUNC12G16010, OPUNC12G16220, OPUNC12G16320, OPUNC12G16960, OPUNC12G17040, OPUNC12G17100, OPUNC12G17140, OPUNC12G17920, OPUNC12G18300, OPUNC12G18410, OPUNC12G18640, OP_Ba0021N11.8, OP_Ba0089L24.41, orp1
